Cysteine and methionine metabolism - Indicator indicator (greater honeyguide)
KEGG pathway iin00270
Organism: Indicator indicator (greater honeyguide) (Eukaryotes > Animals > Birds > other Telluraves)
The steps and any description are KEGG's general ones. This genome's genes are matched to them by orthology.
Only part of this genome's gene assignments is listed here.
Class: Metabolism > Amino acid metabolism

[Methionine degradation (module M00035, complete in this genome)]
1) L-Methionine => S-Adenosyl-L-methionine. Orthophosphate + Diphosphate + S-Adenosyl-L-methionine <=> ATP + L-Methionine + H2O (R00177, EC 2.5.1.6). Catalysed by S-adenosylmethionine synthetase: MAT1A (128968250), MAT2B (128972957), 128979392, MAT2A (128980129).
2) S-Adenosyl-L-methionine => S-Adenosyl-L-homocysteine. S-Adenosyl-L-methionine + DNA cytosine <=> S-Adenosyl-L-homocysteine + 5-Methylcytosine in DNA (R04858, EC 2.1.1.37). Catalysed by DNA (cytosine-5)-methyltransferase 3: DNMT3A (128968843).
3) S-Adenosyl-L-homocysteine => L-Homocysteine. S-Adenosyl-L-homocysteine + H2O <=> Adenosine + L-Homocysteine (R00192, EC 3.13.2.1). Catalysed by adenosylhomocysteinase: AHCY (128975295), AHCYL2 (128981104).
4) L-Serine + L-Homocysteine => L-Cystathionine. L-Serine + L-Homocysteine <=> L-Cystathionine + H2O (R01290, EC 4.2.1.22). Catalysed by cystathionine beta-synthase: 128980695.

[Further reactions]
- S-Methyl-5-thio-D-ribulose 1-phosphate => 2,3-Diketo-5-methylthiopentyl-1-phosphate. S-Methyl-5-thio-D-ribulose 1-phosphate <=> 2,3-Diketo-5-methylthiopentyl-1-phosphate + H2O (R07392, EC 4.2.1.109). Catalysed by methylthioribulose-1-phosphate dehydratase: APIP (128981565).
- 1,2-Dihydroxy-5-(methylthio)pent-1-en-3-one => 4-Methylthio-2-oxobutanoic acid. 1,2-Dihydroxy-5-(methylthio)pent-1-en-3-one + Oxygen <=> 4-Methylthio-2-oxobutanoic acid + Formate (R07364, EC 1.13.11.54). Catalysed by 1,2-dihydroxy-3-keto-5-methylthiopentene dioxygenase: ADI1 (128968932).
- 4-Methylthio-2-oxobutanoic acid => L-Methionine. 4-Methylthio-2-oxobutanoic acid + L-Glutamate <=> L-Methionine + 2-Oxoglutarate (R07396, EC 2.6.1.5). Catalysed by tyrosine aminotransferase: TAT (128973318).
- L-Cystathionine => L-Homocysteine. L-Cystathionine + H2O <=> L-Homocysteine + Ammonia + Pyruvate (R01286, EC 4.4.1.13). Catalysed by kynurenine---oxoglutarate transaminase / cysteine-S-conjugate beta-lyase / glutamine---phenylpyruvate transaminase: KYAT3 (128969726), KYAT1 (128976365).
- S-Adenosyl-L-methionine => S-Adenosyl-L-homocysteine. S-Adenosyl-L-methionine + Glycine <=> S-Adenosyl-L-homocysteine + Sarcosine (R00367, EC 2.1.1.20). Catalysed by glycine N-methyltransferase: GNMT (128976050).
- S-Adenosylmethioninamine => 5'-Methylthioadenosine. S-Adenosylmethioninamine + Spermidine <=> 5'-Methylthioadenosine + Spermine (R02869, EC 2.5.1.22). Catalysed by spermine synthase: SMS (128969521).
- 1,2-Dihydroxy-5-(methylthio)pent-1-en-3-one => 3-(Methylthio)propanoate. 1,2-Dihydroxy-5-(methylthio)pent-1-en-3-one + Oxygen <=> 3-(Methylthio)propanoate + Formate + CO (R07363, EC 1.13.11.53). Catalysed by 1,2-dihydroxy-3-keto-5-methylthiopentene dioxygenase: ADI1.
- L-Homocysteine => L-Methionine. Betaine + L-Homocysteine <=> N,N-Dimethylglycine + L-Methionine (R02821, EC 2.1.1.5). Catalysed by betaine-homocysteine S-methyltransferase: 128979501.
- (S)-2-Aminobutanoate => gamma-L-Glutamyl-L-2-aminobutyrate. ATP + L-Glutamate + (S)-2-Aminobutanoate <=> ADP + Orthophosphate + gamma-L-Glutamyl-L-2-aminobutyrate (R10993, EC 6.3.2.2). Catalysed by glutamate---cysteine ligase catalytic subunit: GCLC (128968881); glutamate---cysteine ligase regulatory subunit: GCLM (128969240).
- gamma-L-Glutamyl-L-2-aminobutyrate => Ophthalmate. ATP + gamma-L-Glutamyl-L-2-aminobutyrate + Glycine <=> ADP + Orthophosphate + Ophthalmate (R10994, EC 6.3.2.3). Catalysed by glutathione synthase: GSS (128975153).
- 2-Oxobutanoate <=> (S)-2-Aminobutanoate. L-Alanine + 2-Oxobutanoate <=> Pyruvate + (S)-2-Aminobutanoate (R10992, EC 2.6.1.44). Catalysed by alanine-glyoxylate transaminase / (R)-3-amino-2-methylpropionate-pyruvate transaminase: AGXT2 (128979534).
- L-Cysteine <=> Pyruvate. L-Cysteine + H2O <=> Hydrogen sulfide + Pyruvate + Ammonia (R00782, EC 4.4.1.13). Catalysed by kynurenine---oxoglutarate transaminase / cysteine-S-conjugate beta-lyase / glutamine---phenylpyruvate transaminase: KYAT3, KYAT1.
- 3-Sulfino-L-alanine => 3-Sulfinylpyruvate. 3-Sulfino-L-alanine + 2-Oxoglutarate <=> 3-Sulfinylpyruvate + L-Glutamate (R02619, EC 2.6.1.1). Catalysed by aspartate aminotransferase, mitochondrial: GOT2 (128973301).
- L-Cysteine <=> Mercaptopyruvate. L-Cysteine + 2-Oxoglutarate <=> Mercaptopyruvate + L-Glutamate (R00895, EC 2.6.1.3). Catalysed by cysteine transaminase: CISD1 (128967872).
- Mercaptopyruvate => 3-Mercaptolactate. 3-Mercaptolactate + NAD+ <=> Mercaptopyruvate + NADH + H+ (R03104, EC 1.1.1.27). Catalysed by L-lactate dehydrogenase: LDHB (128971017), 128974248.
- L-Cysteine <=> Mercaptopyruvate. L-Cysteine + 2-Oxoglutarate <=> Mercaptopyruvate + Glutamate (R00896, EC 2.6.1.1). Catalysed by aspartate aminotransferase, mitochondrial: GOT2.
- L-Cysteate <=> 3-Sulfopyruvate. L-Cysteate + 2-Oxoglutarate <=> 3-Sulfopyruvate + L-Glutamate (R02433, EC 2.6.1.1). Catalysed by aspartate aminotransferase, mitochondrial: GOT2.
- L-Cystine => Thiocysteine. L-Cystine + H2O <=> Pyruvate + Ammonia + Thiocysteine (R02408, EC 4.4.1.13). Catalysed by kynurenine---oxoglutarate transaminase / cysteine-S-conjugate beta-lyase / glutamine---phenylpyruvate transaminase: KYAT3, KYAT1.
- O-Phospho-L-serine <=> 3-Phosphonooxypyruvate. O-Phospho-L-serine + 2-Oxoglutarate <=> 3-Phosphonooxypyruvate + L-Glutamate (R04173, EC 2.6.1.52). Catalysed by phosphoserine aminotransferase: PSAT1 (128979560).
- (2R)-3-Sulfolactate <=> 3-Sulfopyruvate. (2R)-3-Sulfolactate + NAD+ <=> 3-Sulfopyruvate + NADH + H+ (R07136, EC 1.1.1.37). Catalysed by malate dehydrogenase: MDH1 (128968856); malate dehydrogenase: MDH2 (128976831).

[Modules complete in this genome]
- Methionine degradation (M00035)
